TRNA-queuosine biosynthesis in Sphingomonas prati

Class: tRNA modification. Proteins placed by automatic annotation (unreviewed entries).

Member: preQ1 synthase (EC 1.7.1.13). Genes: queF (FHS99_000950, A0A7W9F2G7)
  7-aminomethyl-7-carbaguanine + 2 NADP(+) = 7-cyano-7-carbaguanine + 2 NADPH + 3 H(+) [RHEA:13409]
Member: tRNA-guanosine(34) preQ1 transglycosylase (EC 2.4.2.29). Genes: tgt (FHS99_000696, A0A7W9BQC4)
  7-aminomethyl-7-carbaguanine + guanosine(34) in tRNA = 7-aminomethyl-7-carbaguanosine(34) in tRNA + guanine [RHEA:24104]
Member: S-adenosylmethionine:tRNA ribosyltransferase-isomerase (EC 2.4.99.17). Genes: queA (FHS99_000695, A0A7W9F288)
  7-aminomethyl-7-carbaguanosine(34) in tRNA + S-adenosyl-L-methionine = epoxyqueuosine(34) in tRNA + adenine + L-methionine + 2 H(+) [RHEA:32155]
Member: epoxyqueuosine reductase (EC 1.17.99.6). Genes: queG (FHS99_002441, A0A7W9BTQ6)
  epoxyqueuosine(34) in tRNA + AH2 = queuosine(34) in tRNA + A + H2O [RHEA:32159]
